Poly(ribitol phosphate) teichoic acid biosynthesis in Streptococcus rubneri

Class: Cell wall biogenesis. Proteins placed by automatic annotation (unreviewed entries).

Member: D-ribitol-5-phosphate cytidylyltransferase (EC 2.7.7.40). Genes: tarI (E5S68_07600, A0A4Z1DXS7)
  D-ribitol 5-phosphate + CTP + H(+) = CDP-L-ribitol + diphosphate [RHEA:12456]
